CNKSR1
Organism: Homo sapiens
Modification: phosphorylation
Evidence: text mining, prediction, high-throughput screens or automatic expansion of pathway diagrams; not curated as such by hand; the effect may be indirect
Protein name: Connector enhancer of kinase suppressor of ras 1

Proteins and sites reported downstream:
FOXO1: Thr24 [REACH; PMID 21320536]